Organism: Mus musculus (translated from human by orthology)
Evidence: text mining, prediction, high-throughput screens or automatic expansion of pathway diagrams; not curated as such by hand

Text-mined or predicted regulation:
- Transcription factors without a cited paper, each regulates transcription of [this gene product]: Ctcf, Egr1, Fos [PAZAR, DoRothEA confidence D]; E2f4 [JASPAR, PAZAR, DoRothEA confidence C]; Znf740 [ReMap, DoRothEA confidence D]

Target: Slc25a23
Identifier: Q6GQS1
Protein name: Mitochondrial adenyl nucleotide antiporter SLC25A23